Asparagine degradation I

Organism: Pisum sativum
Source: Plant Reactome R-PSA-1119393; GO: obsolete L-asparagine catabolic process via L-aspartate (GO:0033345)

Inferred computationally, by protein orthology, from the curated rice pathway; names of forms and residue numbers follow that pathway's proteins.

Part of: Amino acid catabolism

Steps in order:

1. Asparaginase
Reaction: H2O + L-Asn => L-Asp + NH3
Takes place in: cytosol
Enzyme or catalyst: asparaginase, asparaginase activity (EC 3.5.1.1)
Where:
  L-Asn = L-asparagine zwitterion
  L-Asp = L-aspartate(1-)
  asparaginase = any of Psat4g153800, Psat5g228760, Homologues of asparaginase (LOC_Os03g40070), Homologues of asparaginase (LOC_Os04g55710)
  Homologues of asparaginase (LOC_Os03g40070) = any of Psat4g046120, Psat7g193440
  Homologues of asparaginase (LOC_Os04g55710) = any of Psat5g041480, Psat6g015280, Psat5g041520
Leads to: step 2
Leads on, in another pathway, to: Aspartate aminotransferase (in Aspartate biosynthesis I); Conversion of L-Glu to L-Asp (in Asparagine biosynthesis)

2. Aspartate aminotransferase
Reaction: L-Asp + 2OG => L-Glu + OA
Takes place in: cytosol
Where:
  2OG = 2-oxoglutarate(2-)
  L-Glu = L-glutamate(1-)
  OA = oxaloacetate(2-)

Genes (7): Psat4g046120, Psat4g153800, Psat5g041480, Psat5g041520, Psat5g228760, Psat6g015280, Psat7g193440